Carnitine biosynthesis in Notiomystis cincta

Class: Amine and polyamine biosynthesis. Proteins placed by automatic annotation (unreviewed entries).

Member: trimethyllysine dioxygenase (EC 1.14.11.8). Genes: Tmlhe (NOTCIN_R09597, A0A7K6VLH2)
  N(6),N(6),N(6)-trimethyl-L-lysine + 2-oxoglutarate + O2 = (3S)-3-hydroxy-N(6),N(6),N(6)-trimethyl-L-lysine + succinate + CO2 [RHEA:14181]
